One subsystem of 2759694.3 (emmamglass/bacterialvaginosis_interactions), a genome-scale metabolic model of Gardnerella massiliensis: 4 reactions and 4 genes.
The model file names no subsystems; reactions are grouped by the subsystem or pathway that their identifiers have in BiGG, VMH, KEGG or MetaCyc, so a group may be only a fragment of its pathway.
The model names genes by KEGG entries, such as gva:HMPREF0424_1177. These are probably homologs, not this organism's own genes.

- dTDPglucose => dTDP-4-oxo-6-deoxy-D-glucose + H2O in the cytosol. Dtdp-Glucose 4,6-Dehydratase (EC 4.2.1.46), encoded by gva:HMPREF0424_1177.
- 6-O-phosphonato-alpha-D-glucopyranose => Inositol 3-phosphate in the cytosol. 1D-myo-inositol-3-phosphate lyase (isomerizing) (EC 5.5.1.4), encoded by gva:HMPREF0424_1276.
- H2O + Inositol 3-phosphate => Phosphate + L-Inositol in the cytosol. Myo-Inositol-1(Or 4)-Monophosphatase (EC 3.1.3.25), encoded by gva:HMPREF0424_0896.
- D-Glucose + ATP <=> ADP + H+ + D-glucose-6-phosphate in the cytosol. Hexokinase (EC 2.7.1.1, 2.7.1.2), encoded by gvh:HMPREF9231_0053.

Genes: gva:HMPREF0424_1177, gva:HMPREF0424_1276, gvh:HMPREF9231_0053, gva:HMPREF0424_0896

Subsystem: Streptomycin biosynthesis